Pentose phosphate pathway in Clostridium saccharobutylicum DSM 13864

Class: Carbohydrate degradation. Proteins placed by automatic annotation (unreviewed entries).

Sub-pathway: D-glyceraldehyde 3-phosphate and beta-D-fructose 6-phosphate from D-ribose 5-phosphate and D-xylulose 5-phosphate (non-oxidative stage)
Step 2 of 3: transaldolase (EC 2.2.1.2). Genes: tal1 (CLSA_c07590, U5MQQ8), tal3 (CLSA_c38350, U5MW13), tal2 (CLSA_c32980, U5MXQ8)
  D-sedoheptulose 7-phosphate + D-glyceraldehyde 3-phosphate = D-erythrose 4-phosphate + beta-D-fructose 6-phosphate [RHEA:17053]
